Organism: Zoysia japonica ssp. nagirizaki
Source: MapMan bin assignment (PLAZA 5.0)

Genes assigned to this bin (1):
- Zjn_sc00060.1.g00820.1.am.mkhc

MapMan bin: RNA processing > pre-mRNA splicing > spliceosome assembly and disassembly > RNA helicase activities > RNA helicase (Prp16)
Identifier: 16.2.7.1.6
Parent bin: RNA processing > pre-mRNA splicing > spliceosome assembly and disassembly > RNA helicase activities
